# Amino acid metabolism > shikimate group amino acid biosynthesis > tryptophan > anthranilate synthase heterodimer

Organism: Marchantia polymorpha
Source: MapMan bin assignment (MapMan store resource 538)

Amino acid metabolism > shikimate group amino acid biosynthesis > tryptophan > anthranilate synthase heterodimer > subunit alpha (1):
mapoly0025s0009

Amino acid metabolism > shikimate group amino acid biosynthesis > tryptophan > anthranilate synthase heterodimer > subunit beta (1):
- mapoly0037s0136

Identifier: 4.5.3.1
Parent bin: Amino acid metabolism > shikimate group amino acid biosynthesis > tryptophan
Child terms with annotated genes: Amino acid metabolism > shikimate group amino acid biosynthesis > tryptophan > anthranilate synthase heterodimer > subunit alpha (1); Amino acid metabolism > shikimate group amino acid biosynthesis > tryptophan > anthranilate synthase heterodimer > subunit beta (1)
